DTDP-L-rhamnose biosynthesis in Faecalibacterium prausnitzii L2-6

Class: Carbohydrate biosynthesis. Proteins placed by automatic annotation (unreviewed entries).

Member: dTDP-4-dehydrorhamnose 3,5-epimerase (EC 5.1.3.13). Genes: FP2_23170 (D4K053)
  dTDP-4-dehydro-6-deoxy-alpha-D-glucose = dTDP-4-dehydro-beta-L-rhamnose [RHEA:16969]
Other members. Genes: FP2_26560 (D4K113), FP2_07060 (D4K478)
